Carbohydrate-active enzymes of one genome, by CAZy family (locus or protein name [GenBank protein]).
Glycoside Hydrolases (GH) in 17 proteins; GlycosylTransferases (GT) in 26 proteins; Polysaccharide Lyases (PL) in 2 proteins; Carbohydrate Esterases (CE) in 3 proteins; Carbohydrate-Binding Modules (CBM) in 6 proteins

GH1 (2): SaSA375_0955 (AscB) (fragment) [AUP38249.1]; SaSA375_0683 (BglA) [AUP38000.1]
GH2 (1): SaSA375_0595 (fragment) [AUP37922.1]
GH13 (1): SaSA375_1636 (DexB) [AUP38876.1]
GH23 (1): SaSA375_0925 [AUP38219.1]
GH25 (1): SaSA375_0649 [AUP37969.1]
GH32 (1): SaSA375_1460 (ScrB) [AUP38711.1]
GH33 (2): SaSA375_1644 (fragment) [AUP38884.1]; SaSA375_1645 (fragment) [AUP38885.1]
GH36 (1): SaSA375_0420 [AUP37769.1]
GH73 (2): SaSA375_1624 [AUP38864.1]; SaSA375_0322 [AUP37677.1]
GH77 (1): SaSA375_1228 [AUP38493.1]
GH88 (1): SaSA375_1612 [AUP38853.1]
GHnc (1): SaSA375_1804 [AUP39035.1]
GT1 (2): SaSA375_1032 (fragment) [AUP38319.1]; SaSA375_1031 (fragment) [AUP38318.1]
GT2 (10): SaSA375_1201 [AUP38467.1]; SaSA375_1204 [AUP38470.1]; SaSA375_1211 [AUP38477.1]; SaSA375_1212 [AUP38478.1]; SaSA375_1205 [AUP38471.1]; SaSA375_1265 [AUP38525.1]; SaSA375_0389 [AUP37740.1]; SaSA375_1325 [AUP38584.1]; SaSA375_1028 [AUP38315.1]; SaSA375_1029 (fragment) [AUP38316.1]
GT4 (5): SaSA375_0602 [AUP37927.1]; SaSA375_1213 [AUP38479.1]; SaSA375_1200 [AUP38466.1]; SaSA375_1240 [AUP38502.1]; SaSA375_0601 [AUP37926.1]
GT8 (2): SaSA375_0705 [AUP38022.1]; SaSA375_1246 (fragment) [AUP38508.1]
GT28 (1): SaSA375_0468 (MurG) [AUP37806.1]
GT35 (1): SaSA375_1227 [AUP38492.1]
GT51 (2): SaSA375_0247 [AUP37611.1]; SaSA375_1735 [AUP38969.1]
GT100 (1): SaSA375_1027 [AUP38314.1]
GT113 (1): SaSA375_1247 [AUP38509.1]
GT119 (1): SaSA375_0654 [AUP37973.1]
PL12 (1): SaSA375_1608 [AUP38849.1]
CE4 (2): SaSA375_0984 (fragment) [AUP38274.1]; SaSA375_0719 [AUP38036.1]
CE9 (1): SaSA375_0029 (NagA) [AUP37405.1]
CBM41+CBM48+GH13 (1): SaSA375_0749 [AUP38063.1]
CBM48+GH13 (1): SaSA375_0750 (GlgB) (fragment) [AUP38064.1]
CBM50 (2): SaSA375_1805 [AUP39036.1]; SaSA375_0184 (SiP) [AUP37549.1]
CBM70+PL8 (1): SaSA375_1057 (HylB) [AUP38342.1]

This is Streptococcus agalactiae SA375.